Organism: Pseudidiomarina aestuarii. Proteins placed by automatic annotation (unreviewed entries).

Member: 3-deoxy-D-manno-octulosonic acid kinase (EC 2.7.1.166); lipid IVA 3-deoxy-D-manno-octulosonic acid transferase (EC 2.4.99.12). Genes: kdkA (CWE22_00070, A0A7Z6ZSN4)
  an alpha-Kdo-(2->6)-lipid IVA + ATP = a 4-O-phospho-alpha-Kdo-(2->6)-lipid IVA + ADP + H(+) [RHEA:74271]
  lipid IVA (E. coli) + CMP-3-deoxy-beta-D-manno-octulosonate = alpha-Kdo-(2->6)-lipid IVA (E. coli) + CMP + H(+) [RHEA:28066]

Pathway: LPS core biosynthesis (bacterial outer membrane biogenesis) in Pseudidiomarina aestuarii.
